Organism: Companilactobacillus pabuli. Proteins placed by automatic annotation (unreviewed entries).

Sub-pathway: GMP from guanine
Step 1 of 1: hypoxanthine phosphoribosyltransferase (EC 2.4.2.8). Genes: hpt (G6534_08510, A0A7L7KZ96)
  GMP + diphosphate = guanine + 5-phospho-alpha-D-ribose 1-diphosphate [RHEA:25424]
  IMP + diphosphate = hypoxanthine + 5-phospho-alpha-D-ribose 1-diphosphate [RHEA:17973]

Pathway: GMP biosynthesis via salvage pathway (purine metabolism) in Companilactobacillus pabuli.
